# LOC107795081 targets

Organism: Nicotiana tabacum
Source: PlantRegMap

Genes with the motif in their promoter (1963):
LOC107777386 LOC107804177 LOC107785907 LOC107794761 LOC107777365 LOC107765433 LOC107763677 LOC107797101 LOC107831057 LOC107807292 LOC107775441 LOC107794655 LOC107823184 LOC107770248 LOC107800962 LOC107791112 LOC107812074 LOC107802255 TRNAK-UUU LOC107790471 LOC107770355 LOC107767359 LOC107801753 LOC107832438 LOC107777026
LOC107803466 LOC107831014 LOC107817186 LOC107806717 LOC107759971 LOC107826856 LOC107806170 LOC107782238 LOC107825890 LOC107793886 LOC107800327 LOC107832110 LOC107770435 LOC107807254 LOC107806370 LOC107769743 LOC107775844 LOC107830793 LOC107792307 LOC107797909 LOC107776778 LOC107781049 LOC107795659 LOC107762493 LOC107823949
LOC107763049 TRNAI-AAU LOC107778901 LOC107791961 LOC107764661 LOC107782262 LOC107814207 LOC107820972 LOC107817305 LOC107797197 LOC107785117 LOC107779866 LOC107831766 LOC107766670 LOC107771936 LOC107814625 LOC107812083 LOC107798889 LOC107776447 LOC107807754 LOC107823299 LOC107788086 LOC107772107 LOC107793362 LOC107809816
LOC107771170 LOC107829908 LOC107761750 LOC107781953 LOC107818019 LOC107809985 LOC107774086 LOC107796586 LOC107811030 LOC107825481 LOC107770885 LOC107808302 LOC107828897 LOC107765656 LOC107762863 LOC107813362 LOC107806833 LOC107790955 LOC107822295 LOC107767205 LOC107814106 LOC107763492 LOC107787931 LOC107791051 LOC107832774
LOC107798191 LOC107760496 LOC107767316 LOC107803455 LOC107827956 LOC107793027 LOC107829877 LOC107780480 LOC107817825 LOC107770167 LOC107789514 LOC107822763 LOC107782251 LOC107822011 LOC107788629 LOC107782956 LOC107811287 LOC107793146 LOC107817417 LOC107789081 LOC107771723 LOC107816269 LOC107761695 LOC107801920 LOC107764384
LOC107809721 LOC107803894 LOC107791896 LOC107795774 LOC107805560 LOC107777304 LOC107811855 TRNAE-CUC LOC107828402 LOC107812483 LOC107760683 LOC107822929 LOC107817426 LOC107766438 LOC107782681 LOC107794190 LOC107778460 LOC107762548 LOC107801900 LOC107762642 LOC107768946 LOC107792805 LOC107826368 LOC107827318 LOC107810205
LOC107790296 LOC107814610 LOC107795639 LOC107817295 LOC107821129 LOC107806714 LOC107812282 LOC107826957 LOC107778441 LOC107777478 LOC107762360 LOC107804645 LOC107783915 LOC107805641 LOC107826916 LOC107820762 LOC107799888 LOC107792963 LOC107789486 LOC107785687 LOC107792500 LOC107791829 LOC107825329 LOC107806188 LOC107810336
LOC107816059 LOC107797952 LOC107777043 LOC107823092 LOC107778596 LOC107798879 LOC107790479 LOC107778475 LOC107813301 LOC107813791 LOC107781467 LOC107763604 LOC107779013 LOC107772379 LOC107820374 LOC107791186 LOC107770610 LOC107788675 LOC107810593 LOC107781573 LOC107815031 LOC107814315 LOC107804961 LOC107779146 LOC107779480
LOC107780839 LOC107774794 LOC107816210 LOC107819529 LOC107770854 LOC107774284 LOC107761590 LOC107808730 LOC107774099 LOC107823625 LOC107825688 LOC107804144 LOC107829981 LOC107804268 LOC107805238 LOC107799785 LOC107827923 LOC107784902 LOC107813167 LOC107771462 LOC107829475 LOC107785303 LOC107792037 LOC107794387 LOC107792435
LOC107764941 LOC107816424 LOC107826650 LOC107830519 LOC107775507 LOC107804245 LOC107772407 LOC107814415 LOC107806275 LOC107763690 LOC107800411 LOC107823884 LOC107816143 LOC107806270 LOC107772891 LOC107810546 LOC107799415 LOC107822577 LOC107824699 LOC107778953 LOC107776671 LOC107790505 LOC107779343 LOC107790193 LOC107761991
LOC107783491 LOC107818143 LOC107821487 LOC107777954 LOC107810015 LOC107829400 LOC107799383 LOC107767846 LOC107769596 LOC107775135 LOC107766730 LOC107762132 LOC107769454 LOC107770844 LOC107804882 LOC107802496 LOC107773731 LOC107829379 LOC107802241 LOC107799320 LOC107826411 LOC107792425 LOC107806259 LOC107788559 LOC107800869
LOC107782943 LOC107827399 LOC107807642 LOC107832465 LOC107802766 LOC107773802 LOC107819531 LOC107807933 LOC107824408 LOC107792596 LOC107807114 LOC107797888 LOC107790045 LOC107818805 LOC107820991 LOC107807913 LOC107812151 LOC107822065 LOC107762752 LOC107792892 LOC107783338 LOC107812781 LOC107800646 LOC107799211 LOC107799392
LOC107774404 LOC107823796 LOC107761882 LOC107811004 LOC107779027 LOC107793253 LOC107787371 LOC107830416 LOC107774840 LOC107821559 LOC107770606 LOC107809355 LOC107774583 LOC107794524 LOC107823692 LOC107762595 LOC107814010 LOC107772287 LOC107794001 LOC107820613 LOC107763703 LOC107803812 LOC107769532 LOC107831294 LOC107781281
LOC107799984 LOC107771188 LOC107817674 LOC107759411 LOC107760651 LOC107766817 LOC107798299 LOC107822660 LOC107793010 LOC107824430 LOC107813949 LOC107829989 LOC107817874 LOC107827305 LOC107832105 LOC107816382 LOC107814631 LOC107785315 LOC107811352 LOC107772727 LOC107793232 LOC107791232 LOC107832784 LOC107791852 LOC107829846
LOC107783503 LOC107831337 LOC107786427 LOC107789717 LOC107773906 LOC107776228 LOC107761706 LOC107799996 LOC107810552 LOC107831370 LOC107775096 LOC107798979 LOC107774025 LOC107765770 LOC107818875 LOC107832167 LOC107830508 LOC107823833 LOC107760725 LOC107767518 LOC107787020 LOC107759772 LOC107804911 LOC107828114 LOC107775316
LOC107790090 LOC107831363 LOC107763571 LOC107766869 LOC107779243 LOC107801858 LOC107785410 LOC107803864 LOC107796408 LOC107828644 LOC107832796 LOC107831079 LOC107786503 LOC107792320 LOC107796360 LOC107762412 LOC107821820 LOC107786279 LOC107815911 LOC107789371 LOC107825208 LOC107797992 LOC107786584 LOC107777759 LOC107811677
LOC107793200 LOC107827747 LOC107778681 LOC107802955 LOC107787412 LOC107765917 LOC107778562 LOC107807431 LOC107831635 LOC107782185 LOC107795894 LOC107817374 LOC107767540 LOC107829374 LOC107804302 LOC107774987 LOC107815734 LOC107783309 LOC107771295 LOC107830491 LOC107808783 LOC107767426 LOC107828275 LOC107775647 LOC107823726
LOC107787493 LOC107762048 LOC107789700 LOC107819677 LOC107761503 LOC107785320 LOC107826567 LOC107796753 LOC107807425 LOC107767856 LOC107791956 LOC107763957 LOC107782871 LOC107769977 LOC107814773 LOC107768528 LOC107789175 LOC107793188 LOC107765470 LOC107814898 LOC107826049 LOC107769062 LOC107777743 LOC107766947 LOC107769939
LOC107810779 LOC107776021 LOC107807930 LOC107801313 LOC107826483 LOC107789324 LOC107803858 LOC107802887 LOC107825044 LOC107781324 LOC107801795 LOC107822079 LOC107765275 LOC107784937 LOC107822751 LOC107806972 LOC107817113 LOC107769103 LOC107830916 LOC107796968 LOC107778993 LOC107760904 LOC107792814 LOC107798432 LOC107791658
LOC107782298 LOC107794608 LOC107784585 LOC107806631 LOC107776675 TRNAC-GCA LOC107829957 LOC107829892 LOC107812847 LOC107774531 LOC107807612 LOC107781384 LOC107763527 LOC107828701 LOC107830450 LOC107764124 LOC107767589 LOC107816606 LOC107791455 LOC107788042 LOC107787811 LOC107796414 LOC107762565 LOC107773144 LOC107818503
LOC107778130 orf110a LOC107770966 LOC107822828 LOC107827915 LOC107821700 LOC107807872 LOC107817900 LOC107797727 LOC107776920 LOC107788957 LOC107771642 LOC107778552 LOC107832635 LOC107779461 LOC107804076 LOC107761959 LOC107762948 LOC107762308 LOC107788366 LOC107772214 LOC107818859 LOC107762404 LOC107785046 LOC107815600
LOC107782039 LOC107822517 LOC107812787 LOC107801746 LOC107803136 LOC107821774 LOC107815566 LOC107822024 TRNAK-CUU LOC107778509 LOC107803655 LOC107780111 LOC107808279 LOC107797429 LOC107775126 LOC107794003 LOC107777980 LOC107764209 LOC107818619 LOC107786518 LOC107791899 LOC107770907 LOC107796946 LOC107765752 LOC107828529
LOC107763502 LOC107763786 LOC107801041 LOC107771721 LOC107771041 LOC107793469 LOC107808404 LOC107790937 LOC107788114 LOC107782776 LOC107764551 LOC107803501 LOC107778851 LOC107783514 LOC107773090 LOC107770449 LOC107789699 LOC107822742 LOC107759152 LOC107797158 LOC107766567 LOC107772660 LOC107775549 LOC107827326 LOC107830043
LOC107763997 LOC107759062 LOC107767526 LOC107829139 LOC107794620 LOC107800377 LOC107806132 LOC107797929 LOC107826409 LOC107799855 LOC107831501 LOC107790579 LOC107790693 LOC107806206 LOC107820673 LOC107790594 LOC107763991 LOC107763793 LOC107831831 LOC107816427 LOC107770378 LOC107832753 LOC107777547 LOC107817081 LOC107771898
LOC107811697 LOC107816201 LOC107785052 LOC107807231 LOC107783998 LOC107812095 LOC107778095 LOC107821592 LOC107830417 LOC107832251 LOC107781116 LOC107820284 LOC107828781 LOC107827844 LOC107771194 LOC107759241 LOC107787903 LOC107802647 LOC107788844 LOC107783543 LOC107777697 LOC107776300 LOC107767619 LOC107801029 LOC107786327
LOC107759541 LOC107809455 LOC107813001 TRNAR-ACG LOC107767889 LOC107823371 LOC107812058 LOC107785463 LOC107823280 LOC107768546 LOC107822848 LOC107793863 LOC107828243 LOC107815808 LOC107782832 LOC107809295 LOC107821493 LOC107779526 LOC107765333 LOC107779588 LOC107765167 LOC107771320 LOC107789060 LOC107791170 LOC107807489
LOC107829283 LOC107826660 LOC107766506 LOC107761847 TRNAR-CCU LOC107813014 LOC107824552 LOC107809456 LOC107782512 LOC107792754 LOC107806400 LOC107825644 LOC107761626 LOC107768997 LOC107774378 psbC LOC107790030 LOC107798595 LOC107780374 LOC107774586 LOC107812216 LOC107802980 LOC107792820 LOC107813160 LOC107775678
LOC107822905 LOC107813443 LOC107761253 LOC107779852 LOC107796843 LOC107804828 LOC107786997 LOC107779095 LOC107778464 LOC107807605 LOC107802831 LOC107789682 LOC107764469 LOC107794017 LOC107782859 LOC107768367 LOC107822572 LOC107766450 LOC107792800 LOC107786769 LOC107768929 LOC107762514 LOC107823258 LOC107809857 LOC107819596
LOC107832634 LOC107784733 LOC107787200 LOC107811978 LOC107826505 LOC107761200 LOC107784267 LOC107787009 LOC107830451 LOC107784372 LOC107790883 LOC107765941 LOC107819422 LOC107792135 LOC107827585 LOC107779087 LOC107774720 LOC107823717 LOC107786412 LOC107808579 LOC107787945 LOC107769641 LOC107816912 LOC107816547 LOC107827450
LOC107806236 LOC107828617 LOC107761628 LOC107831881 LOC107768051 LOC107794567 LOC107761720 LOC107780363 LOC107828640 LOC107829978 LOC107763211 LOC107807938 LOC107769016 LOC107759545 LOC107801604 LOC107813744 LOC107761782 LOC107817347 LOC107829356 LOC107764546 LOC107768734 LOC107792113 LOC107788501 LOC107811263 LOC107832836
LOC107820232 LOC107826584 LOC107803847 LOC107799586 LOC107829867 LOC107811984 LOC107786943 LOC107775173 LOC107798489 LOC107829559 LOC107782171 LOC107819843 LOC107827859 LOC107780948 LOC107768988 LOC107794464 LOC107803887 LOC107822038 LOC107776508 LOC107829715 LOC107806016 LOC107763329 LOC107797822 LOC107803837 LOC107777843
LOC107827664 LOC107769508 LOC107795543 LOC107804049 LOC107795627 LOC107761368 LOC107794083 LOC107808906 LOC107783596 LOC107815807 LOC107795436 LOC107816672 LOC107813673 LOC107764534 LOC107794057 LOC107790580 LOC107767171 LOC107807165 LOC107765365 LOC107779775 LOC107831807 LOC107783371 LOC107809102 LOC107759586 LOC107801164
LOC107827241 LOC107797136 LOC107801145 LOC107763921 LOC107817154 LOC107799287 LOC107813556 LOC107786378 LOC107804873 LOC107819240 LOC107793611 LOC107807735 LOC107776691 LOC107791842 LOC107806316 LOC107815044 LOC107816533 LOC107801047 LOC107796346 LOC107799369 orf177 LOC107823562 LOC107776885 LOC107802757 LOC107775376
LOC107811432 LOC107779491 LOC107827374 LOC107808998 LOC107789512 LOC107769859 LOC107771916 LOC107784687 LOC107785234 LOC107794264 LOC107772150 LOC107785831 LOC107774456 LOC107786245 LOC107788759 LOC107800733 LOC107804021 LOC107768241 LOC107780912 LOC107796865 LOC107824591 LOC107832837 LOC107780355 LOC107808031 LOC107794200
LOC107792185 LOC107788662 LOC107771760 LOC107830303 LOC107809300 LOC107807077 LOC107807074 LOC107761983 LOC107767209 LOC107791664 LOC107768718 LOC107786897 LOC107787712 LOC107811787 LOC107808557 LOC107819318 LOC107803158 LOC107817285 LOC107808615 LOC107783407 LOC107772326 LOC107787530 LOC107773691 LOC107807662 LOC107797440
LOC107798007 LOC107783086 LOC107801915 LOC107829220 LOC107779897 LOC107810050 LOC107829860 LOC107802883 LOC107832823 LOC107766905 LOC107824318 LOC107827540 LOC107766801 LOC107780108 LOC107820889 LOC107767618 LOC107797989 LOC107772251 LOC107815959 LOC107811763 LOC107811785 LOC107795642 LOC107824752 LOC107797732 LOC107796928
LOC107774692 LOC107823366 LOC107809182 LOC107830058 LOC107763014 LOC107813823 LOC107812766 LOC107805180 LOC107774801 LOC107771009 LOC107795871 LOC107819619 LOC107762476 LOC107759245 LOC107810100 LOC107776583 LOC107766686 LOC107786988 LOC107815976 LOC107808652 LOC107785177 LOC107824936 LOC107824420 LOC107769920 LOC107769593
LOC107819176 LOC107774955 LOC107817848 LOC107832525 LOC107809025 LOC107806133 LOC107799844 LOC107787521 LOC107799707 LOC107818426 LOC107788196 LOC107768296 LOC107790374 LOC107799048 LOC107770913 LOC107794065 LOC107777678 LOC107801905 LOC107832781 LOC107822971 LOC107787863 LOC107761869 LOC107771905 LOC107774189 LOC107766501
LOC107783553 LOC107779915 LOC107773037 LOC107776107 LOC107822753 LOC107762855 LOC107823596 LOC107793294 LOC107781101 LOC107793961 LOC107832244 LOC107784707 LOC107770481 LOC107812059 LOC107832731 LOC107780886 LOC107762632 LOC107768078 LOC107793858 LOC107766339 LOC107762901 LOC107765744 LOC107774054 LOC107763498 LOC107791551
LOC107818149 LOC107819593 LOC107800495 LOC107796761 LOC107820411 LOC107770584 LOC107797022 LOC107767774 LOC107790727 LOC107787483 LOC107787093 LOC107819020 LOC107770870 LOC107794301 LOC107784154 LOC107824934 LOC107797262 LOC107764075 LOC107785646 LOC107763064 LOC107773945 LOC107807116 LOC107778398 LOC107803397 LOC107831494
LOC107779902 LOC107789796 LOC107820469 LOC107794500 LOC107814923 LOC107792166 LOC107803324 LOC107794340 LOC107769048 LOC107825038 LOC107793060 LOC107819472 LOC107790508 LOC107762610 LOC107825883 LOC107784373 LOC107768398 LOC107812131 LOC107810403 LOC107805960 LOC107810878 LOC107804967 LOC107829498 LOC107818209 LOC107819598
LOC107831727 LOC107763420 LOC107766195 LOC107776020 LOC107764749 LOC107803667 LOC107780698 LOC107768264 LOC107767332 LOC107812647 LOC107794235 LOC107786276 LOC107815343 LOC107779935 LOC107792636 LOC107825636 LOC107815904 LOC107816285 LOC107804842 LOC107779473 LOC107782984 LOC107802201 LOC107804367 LOC107775973 LOC107781623
LOC107813726 LOC107822430 LOC107797348 LOC107771355 LOC107810739 LOC107802389 LOC107780397 LOC107816079 LOC107775390 LOC107818710 LOC107790938 LOC107782850 LOC107802876 LOC107797994 LOC107814542 LOC107795175 LOC107790002 LOC107830148 LOC107791453 LOC107821746 LOC107822035 LOC107830047 LOC107791436 LOC107817117 LOC107772584
LOC107799122 LOC107798834 LOC107817735 LOC107828954 LOC107812268 LOC107804527 LOC107763176 LOC107814719 LOC107777582 LOC107795294 LOC107764369 LOC107775293 LOC107772012 LOC107782463 LOC107823804 LOC107761326 LOC107826166 LOC107800874 LOC107801771 LOC107762665 LOC107790208 LOC107821816 LOC107807115 LOC107761601 LOC107783790
LOC107772471 LOC107777271 TRNAN-GUU LOC107766165 LOC107788520 LOC107788457 LOC107821119 LOC107797562 LOC107800497 LOC107770684 LOC107826756 LOC107767590 LOC107761524 LOC107812524 LOC107765743 LOC107787420 LOC107782062 LOC107830507 LOC107784547 LOC107827386 LOC107790872 LOC107792326 LOC107789992 LOC107792454 LOC107786260
LOC107824762 LOC107771813 LOC107792827 LOC107820421 LOC107832198 LOC107794335 LOC107826285 LOC107827488 LOC107786637 LOC107798998 LOC107810836 LOC107807226 LOC107827402 LOC107782036 LOC107805027 LOC107810422 LOC107810466 LOC107775659 LOC107792992 LOC107822501 LOC107820355 LOC107789434 LOC107770344 LOC107802065 LOC107817446
LOC107769751 LOC107804274 LOC107769617 LOC107822257 LOC107784235 LOC107832129 orf102 LOC107780623 LOC107811587 LOC107828122 LOC107776042 LOC107803222 LOC107761899 LOC107806763 LOC107790697 LOC107817541 LOC107807966 LOC107772410 LOC107823349 LOC107775073 LOC107804300 LOC107796182 LOC107827209 LOC107766400 LOC107802895
LOC107774303 LOC107788736 LOC107810112 LOC107782554 LOC107820691 LOC107791377 LOC107802170 LOC107802907 LOC107761245 LOC107801057 LOC107759457 LOC107794294 LOC107794642 LOC107804864 LOC107820861 LOC107778067 LOC107798022 LOC107789922 LOC107823513 LOC107784818 LOC107792644 LOC107801228 LOC107812892 LOC107773642 LOC107812177
LOC107792891 LOC107825435 LOC107773334 LOC107815217 LOC107810151 LOC107822030 LOC107805541 LOC107794377 LOC107804380 LOC107809757 LOC107758954 LOC107775002 LOC107764255 LOC107821212 LOC107831296 LOC107802214 LOC107809480 LOC107801600 LOC107822942 LOC107804733 LOC107828778 LOC107822195 LOC107780325 LOC107830995 LOC107797758
LOC107804015 LOC107821026 LOC107831048 LOC107772792 LOC107800219 LOC107830039 LOC107809223 LOC107776037 LOC107813786 LOC107815657 LOC107818147 LOC107817216 LOC107820800 LOC107801625 LOC107818715 LOC107789807 LOC107767222 LOC107827008 LOC107779490 LOC107830653 LOC107789231 LOC107792462 LOC107769520 LOC107810448 LOC107760942
LOC107792305 LOC107804265 LOC107820018 LOC107790591 LOC107786325 LOC107813141 LOC107790107 LOC107816978 LOC107821112 LOC107821006 LOC107782951 LOC107809075 LOC107759007 LOC107786566 LOC107825260 LOC107823144 LOC107783070 LOC107808732 LOC107765023 LOC107773440 LOC107768045 LOC107774389 LOC107780337 LOC107799022 LOC107797281
LOC107809413 LOC107822957 LOC107809526 LOC107797009 LOC107804333 LOC107824500 LOC107823333 LOC107807455 LOC107807198 LOC107832788 LOC107775020 LOC107819998 LOC107816676 LOC107826488 LOC107785756 LOC107765494 LOC107805231 LOC107813492 LOC107810310 LOC107774596 LOC107785806 LOC107801678 LOC107821822 LOC107766819 LOC107810538
LOC107795072 LOC107802614 LOC107777261 LOC107795284 LOC107778992 LOC107801246 LOC107780058 LOC107817731 LOC107806746 LOC107824611 LOC107770455 LOC107777098 LOC107773439 LOC107810285 LOC107815607 LOC107774768 LOC107800850 LOC107810941 LOC107770117 LOC107798782 LOC107808063 LOC107762193 LOC107794372 LOC107817404 LOC107807066
LOC107827552 LOC107774398 LOC107794115 LOC107788072 LOC107792874 LOC107775703 LOC107832261 LOC107784795 LOC107779301 LOC107832579 LOC107815849 LOC107802231 LOC107765075 LOC107765795 LOC107797237 LOC107799807 LOC107799631 LOC107797130 LOC107813028 LOC107811470 LOC107806428 LOC107768733 LOC107826146 LOC107794928 LOC107800806
LOC107824804 LOC107764768 LOC107767273 LOC107821678 LOC107795031 LOC107821362 LOC107820582 LOC107831413 LOC107823653 LOC107786481 LOC107813856 LOC107805035 LOC107810390 TRNAS-AGA LOC107761511 LOC107823076 LOC107781322 LOC107819959 LOC107816356 LOC107794328 LOC107762827 LOC107779287 LOC107778399 LOC107769013 LOC107769654
LOC107782837 LOC107822396 LOC107766439 LOC107801357 LOC107766733 LOC107765696 LOC107820671 LOC107822476 LOC107790573 LOC107804787 LOC107796235 LOC107795478 LOC107822550 LOC107815991 LOC107794384 LOC107793039 LOC107791900 LOC107780072 LOC107783706 LOC107807141 LOC107826778 LOC107781036 LOC107826732 LOC107830251 LOC107772258
LOC107794249 LOC107796078 LOC107804646 LOC107813073 LOC107760487 LOC107763885 LOC107791081 LOC107774522 TRNAH-AUG LOC107781631 LOC107830190 LOC107818640 LOC107802133 LOC107783966 LOC107775645 LOC107822055 LOC107811676 LOC107832513 LOC107795054 LOC107826250 LOC107777969 TRNAD-GUC LOC107768060 LOC107770713 LOC107785596
LOC107762611 LOC107816586 LOC107827281 LOC107779213 LOC107811811 LOC107764235 LOC107767023 LOC107806252 LOC107765657 LOC107759986 LOC107805280 LOC107777231 LOC107786595 LOC107772187 LOC107766689 LOC107794739 LOC107810110 LOC107802390 LOC107767581 LOC107825057 LOC107760922 LOC107816604 LOC107770057 LOC107777300 LOC107810921
LOC107772918 LOC107789300 LOC107759568 LOC107832498 LOC107795590 LOC107826861 LOC107810674 LOC107778264 LOC107823767 LOC107825693 LOC107783851 LOC107780089 LOC107831677 LOC107825972 LOC107791987 LOC107811062 LOC107760460 LOC107799527 LOC107820817 LOC107768404 LOC107804845 LOC107816116 LOC107767146 LOC107780157 LOC107809647
LOC107795208 LOC107807228 LOC107801942 LOC107818254 LOC107803696 LOC107805496 LOC107809264 LOC107791716 LOC107765084 LOC107787796 LOC107819672 LOC107770393 LOC107772929 LOC107808546 LOC107771641 LOC107813146 LOC107794937 LOC107785949 LOC107818277 LOC107820084 LOC107799841 LOC107820071 LOC107780715 LOC107817274 LOC107785940
LOC107800637 LOC107819225 LOC107789239 LOC107759779 LOC107797295 LOC107807595 LOC107825722 LOC107765372 LOC107806895 LOC107818188 LOC107816777 LOC107787090 LOC107812919 LOC107764035 LOC107759873 LOC107769660 LOC107801980 LOC107785479 LOC107815917 LOC107793301 LOC107798713 LOC107821402 LOC107767327 LOC107831151 LOC107770441
LOC107786144 LOC107796532 LOC107823775 LOC107819369 LOC107813801 LOC107779104 LOC107790110 LOC107767352 LOC107782813 LOC107805696 LOC107824750 LOC107763209 LOC107790495 LOC107771772 LOC107818977 LOC107805475 LOC107795121 LOC107809919 LOC107814836 LOC107807955 LOC107765627 LOC107779309 LOC107823115 LOC107803270 LOC107772698
LOC107763110 LOC107798034 LOC107789613 LOC107776882 LOC107770811 LOC107767159 LOC107777877 LOC107783919 LOC107773912 LOC107832815 LOC107784668 LOC107770314 LOC107775850 LOC107763413 LOC107806754 LOC107777903 LOC107803039 LOC107788947 LOC107767703 LOC107799360 LOC107805241 LOC107815013 TRNAE-UUC LOC107800303 LOC107760392
LOC107817559 LOC107800293 LOC107775251 LOC107824169 LOC107769921 LOC107831708 LOC107803379 LOC107783525 LOC107778306 LOC107828883 LOC107804163 LOC107759891 LOC107797431 LOC107800024 LOC107797082 LOC107826583 LOC107774272 LOC107829967 LOC107790666 LOC107825914 LOC107832095 LOC107831063 LOC107780982 LOC107803163 LOC107805364
LOC107764050 LOC107794511 LOC107788004 LOC107807541 LOC107759391 LOC107814908 LOC107808258 LOC107768700 LOC107809942 LOC107773569 LOC107787046 LOC107779975 LOC107773647 LOC107832091 LOC107785589 LOC107818445 LOC107829735 LOC107822965 LOC107799576 LOC107804328 LOC107784671 LOC107830968 LOC107769550 LOC107799428 LOC107796466
LOC107769022 LOC107801684 LOC107779919 LOC107800948 LOC107821686 LOC107807657 LOC107798433 LOC107819784 LOC107765677 LOC107811116 LOC107805185 LOC107792767 LOC107791100 LOC107830060 LOC107783469 LOC107812020 LOC107761096 LOC107780933 LOC107813342 LOC107766053 LOC107795044 LOC107758942 LOC107765391 LOC107832057 LOC107801962
LOC107778137 LOC107764022 LOC107777257 LOC107781280 LOC107801023 LOC107798522 LOC107778461 LOC107770765 LOC107816302 LOC107787329 LOC107815669 LOC107793142 LOC107828669 LOC107826594 LOC107830214 LOC107809939 LOC107776898 LOC107817197 LOC107787133 LOC107820162 LOC107816417 LOC107821710 LOC107779019 LOC107823416 LOC107771158
LOC107784497 LOC107828043 LOC107814911 LOC107806172 LOC107788846 LOC107770752 LOC107783808 LOC107771196 LOC107791792 LOC107789666 LOC107770417 LOC107783301 LOC107786641 LOC107828305 LOC107806624 LOC107811608 LOC107773194 LOC107823593 LOC107776365 LOC107771384 LOC107789457 LOC107776852 LOC107791775 LOC107802931 LOC107817202
LOC107802925 LOC107832371 LOC107769728 LOC107786825 LOC107820845 LOC107778893 LOC107819489 LOC107808867 LOC107814665 LOC107827819 LOC107761514 LOC107771628 LOC107802809 LOC107778275 LOC107802116 LOC107809429 LOC107766172 LOC107794842 LOC107791702 LOC107821145 LOC107762237 LOC107773159 LOC107816647 LOC107785251 LOC107808212
LOC107799866 LOC107814566 LOC107788803 LOC107765675 LOC107830963 LOC107815183 LOC107799025 LOC107797527 LOC107787834 LOC107808474 LOC107767338 LOC107816590 LOC107760679 LOC107829060 LOC107764258 LOC107791770 LOC107770662 LOC107812670 LOC107765799 LOC107784852 LOC107828438 LOC107804953 LOC107798112 LOC107763011 LOC107801395
LOC107811019 LOC107769812 LOC107822031 LOC107762701 LOC107791448 LOC107820834 LOC107785540 LOC107804148 LOC107832542 LOC107777755 LOC107827902 LOC107788511 LOC107816146 LOC107765682 LOC107819703 LOC107794541 LOC107811355 LOC107774361 LOC107814743 LOC107789149 LOC107818909 LOC107823595 LOC107814920 LOC107763594 LOC107832229
LOC107764106 LOC107803470 LOC107830877 LOC107803018 LOC107815453 LOC107802182 LOC107815443 LOC107765373 LOC107760149 LOC107800298 LOC107760214 LOC107829787 LOC107791774 cox3 LOC107788850 LOC107817245 LOC107785798 LOC107800572 LOC107771222 LOC107761481 LOC107787751 LOC107766660 LOC107816609 LOC107760464 LOC107780869
LOC107783957 LOC107828514 LOC107820612 LOC107777004 LOC107759150 LOC107827863 LOC107785378 LOC107781759 LOC107786555 LOC107830477 TRNAF-GAA LOC107761139 LOC107806695 LOC107832736 LOC107822470 LOC107782763 LOC107786828 LOC107818052 LOC107818093 LOC107782520 LOC107769999 LOC107798295 LOC107825320 LOC107799230 LOC107776733
LOC107808068 LOC107768710 LOC107786588 LOC107784676 LOC107777258 LOC107824432 LOC107824475 LOC107812854 LOC107803485 LOC107776344 LOC107826890 LOC107831262 LOC107760373 LOC107827672 LOC107820580 LOC107784935 LOC107815418 LOC107782719 LOC107766369 LOC107803444 LOC107804374 LOC107788753 LOC107832299 LOC107818865 LOC107826264
LOC107761058 LOC107813605 LOC107801999 LOC107763193 LOC107814198 LOC107780509 LOC107823321 LOC107761602 LOC107828872 LOC107822606 LOC107798739 LOC107826685 LOC107773262 LOC107804929 LOC107761211 LOC107775861 LOC107769449 LOC107782671 LOC107788914 trnR LOC107815759 LOC107793167 LOC107810047 LOC107789547 LOC107816166
LOC107813300 LOC107788301 LOC107771706 LOC107777282 LOC107806277 LOC107811234 LOC107821294 LOC107788776 LOC107772272 LOC107784555 LOC107828654 LOC107775759 LOC107764925 LOC107774341 LOC107807158 LOC107761024 LOC107784404 LOC107804837 LOC107819646 LOC107822616 LOC107790028 LOC107780379 LOC107826333 LOC107813023 LOC107767564
LOC107778783 LOC107810975 LOC107803098 LOC107763487 LOC107807498 LOC107782676 LOC107763698 LOC107789082 LOC107775543 LOC107831077 LOC107792047 LOC107800183 LOC107759300 LOC107763951 LOC107766041 LOC107818069 LOC107774046 LOC107789999 LOC107768563 LOC107796708 LOC107800284 LOC107831322 LOC107772967 LOC107825488 LOC107775563
LOC107804745 LOC107760257 LOC107760208 LOC107805372 LOC107787063 LOC107818009 LOC107804635 LOC107807752 LOC107788379 LOC107807800 LOC107824744 LOC107778989 LOC107810721 LOC107830142 LOC107787462 LOC107799946 LOC107823230 LOC107811130 LOC107823466 LOC107786381 LOC107786826 LOC107779271 LOC107781616 LOC107810682 LOC107761944
LOC107805669 LOC107796463 LOC107790223 LOC107798178 LOC107760999 LOC107814629 LOC107788631 LOC107791003 LOC107782075 LOC107779884 LOC107806354 LOC107762502 LOC107773234
